L-isoleucine biosynthesis in Nitrosovibrio tenuis

Class: Amino-acid biosynthesis. Proteins placed by automatic annotation (unreviewed entries).

Sub-pathway: 2-oxobutanoate from L-threonine
Step 1 of 1: threonine ammonia-lyase (EC 4.3.1.19). Genes: ilvA (SAMN05216387_10928, A0A1H7PHH5)
  L-threonine = 2-oxobutanoate + NH4(+) [RHEA:22108]

Sub-pathway: L-isoleucine from 2-oxobutanoate
Step 1 of 4: acetolactate synthase (EC 2.2.1.6). Genes: SAMN05216387_101174 (A0A1H7G4M9), SAMN05216387_101175 (A0A1H7G6Q3)
  2 pyruvate + H(+) = (2S)-2-acetolactate + CO2 [RHEA:25249]
Step 2 of 4: ketol-acid reductoisomerase (NADP(+)) (EC 1.1.1.86); ketol-acid reductoisomerase [NAD(P)(+)] (EC 1.1.1.383). Genes: ilvC (SAMN05216387_101173, A0A1H7G6G9)
  (2R)-2,3-dihydroxy-3-methylbutanoate + NADP(+) = (2S)-2-acetolactate + NADPH + H(+) [RHEA:22068]
  (2R,3R)-2,3-dihydroxy-3-methylpentanoate + NADP(+) = (S)-2-ethyl-2-hydroxy-3-oxobutanoate + NADPH + H(+) [RHEA:13493]
Step 3 of 4: dihydroxy-acid dehydratase (EC 4.2.1.9). Genes: ilvD (SAMN05216387_104205, A0A1H7LYS8)
  (2R)-2,3-dihydroxy-3-methylbutanoate = 3-methyl-2-oxobutanoate + H2O [RHEA:24809]
  (2R,3R)-2,3-dihydroxy-3-methylpentanoate = (S)-3-methyl-2-oxopentanoate + H2O [RHEA:27694]
Step 4 of 4: branched-chain-amino-acid transaminase (EC 2.6.1.42). Genes: ilvE (SAMN05216387_103356, A0A1H7KVT1)
  L-leucine + 2-oxoglutarate = 4-methyl-2-oxopentanoate + L-glutamate [RHEA:18321]
  L-valine + 2-oxoglutarate = 3-methyl-2-oxobutanoate + L-glutamate [RHEA:24813]
  L-isoleucine + 2-oxoglutarate = (S)-3-methyl-2-oxopentanoate + L-glutamate [RHEA:24801]
